Pathway: Aminoacyl-tRNA biosynthesis - Methanohalophilus mahii
KEGG pathway mmh00970
Organism: Methanohalophilus mahii (Prokaryotes > Archaea > Methanobacteriota > Methanohalophilus)
Derived from the reference map by orthology, which does not show that the pathway is active here.
Class: Genetic Information Processing > Translation

Reactions
  L-Tyrosine => L-Tyrosyl-tRNA(Tyr). ATP + L-Tyrosine + tRNA(Tyr) <=> AMP + Diphosphate + L-Tyrosyl-tRNA(Tyr) (R02918, EC 6.1.1.1). Catalysed by tyrosyl-tRNA synthetase: Mmah_1762.
  L-Alanine => L-Alanyl-tRNA. ATP + L-Alanine + tRNA(Ala) <=> AMP + Diphosphate + L-Alanyl-tRNA (R03038, EC 6.1.1.7). Catalysed by alanyl-tRNA synthetase: Mmah_0370.
  L-Arginine => L-Arginyl-tRNA(Arg). ATP + L-Arginine + tRNA(Arg) <=> AMP + Diphosphate + L-Arginyl-tRNA(Arg) (R03646, EC 6.1.1.19). Catalysed by arginyl-tRNA synthetase: Mmah_0006.
  L-Aspartate => L-Aspartyl-tRNA(Asn). ATP + L-Aspartate + tRNA(Asn) <=> AMP + Diphosphate + L-Aspartyl-tRNA(Asn) (R03647, EC 6.1.1.23). Catalysed by nondiscriminating aspartyl-tRNA synthetase: Mmah_0849.
  L-Asparaginyl-tRNA(Asn) => L-Aspartyl-tRNA(Asn). L-Asparaginyl-tRNA(Asn) + L-Glutamate + Orthophosphate + ADP <=> L-Aspartyl-tRNA(Asn) + L-Glutamine + ATP + H2O (R04212, EC 6.3.5.6). Catalysed by aspartyl-tRNA(Asn)/glutamyl-tRNA(Gln) amidotransferase subunit A: Mmah_1965; aspartyl-tRNA(Asn)/glutamyl-tRNA(Gln) amidotransferase subunit B: Mmah_1964; aspartyl-tRNA(Asn)/glutamyl-tRNA(Gln) amidotransferase subunit C: Mmah_1966.
  L-Cysteine => L-Cysteinyl-tRNA(Cys). ATP + L-Cysteine + tRNA(Cys) <=> AMP + Diphosphate + L-Cysteinyl-tRNA(Cys) (R03650, EC 6.1.1.16). Catalysed by cysteinyl-tRNA synthetase: Mmah_1075.
  Glutaminyl-tRNA => L-Glutamyl-tRNA(Gln). Glutaminyl-tRNA + L-Glutamate + Orthophosphate + ADP <=> L-Glutamyl-tRNA(Gln) + L-Glutamine + ATP + H2O (R03905, EC 6.3.5.7). Catalysed by aspartyl-tRNA(Asn)/glutamyl-tRNA(Gln) amidotransferase subunit A: Mmah_1965; aspartyl-tRNA(Asn)/glutamyl-tRNA(Gln) amidotransferase subunit B: Mmah_1964; aspartyl-tRNA(Asn)/glutamyl-tRNA(Gln) amidotransferase subunit C: Mmah_1966; glutamyl-tRNA(Gln) amidotransferase subunit E: Mmah_0957; glutamyl-tRNA(Gln) amidotransferase subunit D: Mmah_1396.
  Glycine => Glycyl-tRNA(Gly). ATP + Glycine + tRNA(Gly) <=> AMP + Diphosphate + Glycyl-tRNA(Gly) (R03654, EC 6.1.1.14). Catalysed by glycyl-tRNA synthetase: Mmah_0690.
  L-Histidine => L-Histidyl-tRNA(His). ATP + L-Histidine + tRNA(His) <=> AMP + Diphosphate + L-Histidyl-tRNA(His) (R03655, EC 6.1.1.21). Catalysed by histidyl-tRNA synthetase: Mmah_1484.
  L-Isoleucine => L-Isoleucyl-tRNA(Ile). ATP + L-Isoleucine + tRNA(Ile) <=> AMP + Diphosphate + L-Isoleucyl-tRNA(Ile) (R03656, EC 6.1.1.5). Catalysed by isoleucyl-tRNA synthetase: Mmah_0782.
  L-Leucine => L-Leucyl-tRNA. ATP + L-Leucine + tRNA(Leu) <=> AMP + Diphosphate + L-Leucyl-tRNA (R03657, EC 6.1.1.4). Catalysed by leucyl-tRNA synthetase: Mmah_1661.
  L-Lysine => L-Lysyl-tRNA. ATP + L-Lysine + tRNA(Lys) <=> AMP + Diphosphate + L-Lysyl-tRNA (R03658, EC 6.1.1.6). Catalysed by lysyl-tRNA synthetase, class I: Mmah_1891.
  L-Methionine => L-Methionyl-tRNA. ATP + L-Methionine + tRNA(Met) <=> AMP + Diphosphate + L-Methionyl-tRNA (R03659, EC 6.1.1.10). Catalysed by methionyl-tRNA synthetase: Mmah_0169.
  L-Phenylalanine => L-Phenylalanyl-tRNA(Phe). ATP + L-Phenylalanine + tRNA(Phe) <=> AMP + Diphosphate + L-Phenylalanyl-tRNA(Phe) (R03660, EC 6.1.1.20). Catalysed by phenylalanyl-tRNA synthetase alpha chain: Mmah_1736; phenylalanyl-tRNA synthetase beta chain: Mmah_1326.
  L-Proline => L-Prolyl-tRNA(Pro). ATP + L-Proline + tRNA(Pro) <=> AMP + Diphosphate + L-Prolyl-tRNA(Pro) (R03661, EC 6.1.1.15). Catalysed by prolyl-tRNA synthetase: Mmah_0787.
  L-Serine => L-Seryl-tRNA(Ser). ATP + L-Serine + tRNA(Ser) <=> AMP + Diphosphate + L-Seryl-tRNA(Ser) (R03662, EC 6.1.1.11). Catalysed by seryl-tRNA synthetase: Mmah_1469.
  L-Threonine => L-Threonyl-tRNA(Thr). ATP + L-Threonine + tRNA(Thr) <=> AMP + Diphosphate + L-Threonyl-tRNA(Thr) (R03663, EC 6.1.1.3). Catalysed by threonyl-tRNA synthetase: Ser-tRNA(Thr) hydrolase (Mmah_1630).
  L-Tryptophan => L-Tryptophanyl-tRNA(Trp). ATP + L-Tryptophan + tRNA(Trp) <=> AMP + Diphosphate + L-Tryptophanyl-tRNA(Trp) (R03664, EC 6.1.1.2). Catalysed by tryptophanyl-tRNA synthetase: Mmah_1735.
  L-Valine => L-Valyl-tRNA(Val). ATP + L-Valine + tRNA(Val) <=> AMP + Diphosphate + L-Valyl-tRNA(Val) (R03665, EC 6.1.1.9). Catalysed by valyl-tRNA synthetase: Mmah_0367.
  L-Aspartate => L-Aspartyl-tRNA(Asp). tRNA(Asp) + L-Aspartate + ATP <=> L-Aspartyl-tRNA(Asp) + Diphosphate + AMP (R05577, EC 6.1.1.23). Catalysed by nondiscriminating aspartyl-tRNA synthetase: Mmah_0849.
  L-Glutamate => L-Glutamyl-tRNA(Glu). tRNA(Glu) + L-Glutamate + ATP <=> L-Glutamyl-tRNA(Glu) + Diphosphate + AMP (R05578, EC 6.1.1.17). Catalysed by glutamyl-tRNA synthetase: Mmah_1467.
  L-Serine => L-Seryl-tRNA(Sec). ATP + L-Serine + tRNA(Sec) <=> AMP + Diphosphate + L-Seryl-tRNA(Sec) (R08218, EC 6.1.1.11). Catalysed by seryl-tRNA synthetase: Mmah_1469.
  O-Phospho-L-serine => O-Phosphoseryl-tRNA(Cys). O-Phospho-L-serine + tRNA(Cys) + ATP <=> O-Phosphoseryl-tRNA(Cys) + Diphosphate + AMP (R08576, EC 6.1.1.27). Catalysed by O-phosphoseryl-tRNA synthetase: Mmah_0685.
  O-Phosphoseryl-tRNA(Cys) => L-Cysteinyl-tRNA(Cys). O-Phosphoseryl-tRNA(Cys) + Hydrogen sulfide <=> L-Cysteinyl-tRNA(Cys) + Orthophosphate (R08577, EC 2.5.1.73). Catalysed by Sep-tRNA:Cys-tRNA synthetase: Mmah_0699, Mmah_0384, Mmah_1745.
  L-Pyrrolysine => L-Pyrrolysyl-tRNA(Pyl). ATP + L-Pyrrolysine + tRNA(Pyl) <=> AMP + Diphosphate + L-Pyrrolysyl-tRNA(Pyl) (R08578, EC 6.1.1.26). Catalysed by pyrrolysyl-tRNA synthetase: Mmah_0283.

Other genes on the map
  Mmah_R0005: tRNA-Ala [K14218]
  Mmah_R0013: tRNA-Ala [K14218]
  Mmah_R0061: tRNA-Ala [K14218]
  Mmah_R0022: tRNA-Ala [K14218]
  Mmah_R0047: tRNA-Ala [K14218]
  Mmah_R0001: tRNA-Arg [K14219]
  Mmah_R0057: tRNA-Arg [K14219]
  Mmah_R0041: tRNA-Arg [K14219]
  Mmah_R0017: tRNA-Arg [K14219]
  Mmah_R0037: tRNA-Arg [K14219]
  Mmah_R0044: tRNA-Asn [K14220]
  Mmah_R0048: tRNA-Asp [K14221]
  Mmah_R0026: tRNA-Cys [K14222]
  Mmah_R0015: tRNA-Cys [K14222]
  Mmah_R0059: tRNA-Cys [K14222]
  Mmah_R0024: tRNA-Cys [K14222]
  Mmah_R0004: tRNA-Cys [K14222]
  Mmah_R0035: tRNA-Gln [K14223]
  Mmah_R0056: tRNA-Gln [K14223]
  Mmah_R0031: tRNA-Glu [K14224]
  Mmah_R0008: tRNA-Glu [K14224]
  Mmah_R0052: tRNA-Gly [K14225]
  Mmah_R0009: tRNA-Gly [K14225]
  Mmah_R0030: tRNA-Gly [K14225]
  Mmah_R0002: tRNA-His [K14226]
  Mmah_R0006: tRNA-Ile [K14227]
  Mmah_R0040: tRNA-Leu [K14228]
  Mmah_R0036: tRNA-Leu [K14228]
  Mmah_R0038: tRNA-Leu [K14228]
  Mmah_R0018: tRNA-Leu [K14228]
  Mmah_R0010: tRNA-Leu [K14228]
  Mmah_R0003: tRNA-Lys [K14229]
  Mmah_R0011: tRNA-Lys [K14229]
  Mmah_R0045: tRNA-Met [K14230]
  Mmah_R0032: tRNA-Met [K14230]
  Mmah_R0033: tRNA-Met [K14230]
  Mmah_R0063: tRNA-Met [K14230]
  Mmah_R0029: tRNA-Phe [K14231]
  Mmah_R0064: tRNA-Pro [K14232]
  Mmah_R0051: tRNA-Pro [K14232]
  Mmah_R0043: tRNA-Pro [K14232]
  Mmah_R0039: tRNA-Ser [K14233]
  Mmah_R0055: tRNA-Ser [K14233]
  Mmah_R0042: tRNA-Ser [K14233]
  Mmah_R0007: tRNA-Thr [K14234]
  Mmah_R0046: tRNA-Thr [K14234]
  Mmah_R0020: tRNA-Thr [K14234]
  Mmah_R0049: tRNA-Tyr [K14236]
  Mmah_R0028: tRNA-Val [K14237]
  Mmah_R0027: tRNA-Val [K14237]
  Mmah_R0034: tRNA-Val [K14237]
  Mmah_R0050: tRNA-Val [K14237]
